L-threonine biosynthesis

Organism: Zea mays CML69
Source: MaizeGDB_E2P2_CML69 E2P2 pathway table (computationally predicted pathway/genome database)

Identifier: HOMOSER-THRESYN-PWY
Pathway class: L-threonine Biosynthesis
Linked pathways: L-threonine -> L-isoleucine biosynthesis I (from threonine); L-homoserine -> L-homoserine biosynthesis
Evidence in the reference record: experimental

Summary (from the reference record of this pathway):
General Background: The amino-acid L-aspartate is central to the synthesis of several other amino-acids (see superpathway of lysine, threonine and methionine biosynthesis II), amongst those is L-threonine. Although the pathway presented here starts from L-homoserine, the branch point in aspartate metabolism leading to threonine is O-phospho-L-homoserine. The conversion of L-homoserine into L-threonine involves two enzymes: homoserine kinase and threonine synthase. Both of these steps are catalyzed in the chloroplast.

Steps:
1. L-homoserine + ATP => H+ + O-phospho-L-homoserine + ADP (EC 2.7.1.39; HOMOSERKIN-RXN)
   enzyme: homoserine kinase, encoded by Zm00020ab263050
2. O-phospho-L-homoserine + H2O => phosphate + L-threonine (EC 4.2.3.1; THRESYN-RXN)
   enzyme: threonine synthase, encoded by Zm00020ab081370, Zm00020ab157540, Zm00020ab299000

Genes (4): Zm00020ab263050, Zm00020ab081370, Zm00020ab157540, Zm00020ab299000
